S-adenosyl-L-methionine biosynthesis in Streptomyces coelicoflavus

Class: Amino-acid biosynthesis. Proteins placed by automatic annotation (unreviewed entries).

Sub-pathway: S-adenosyl-L-methionine from L-methionine
Step 1 of 1: methionine adenosyltransferase (EC 2.5.1.6). Genes: metK (G3I46_29745, A0A6N9V003)
  L-methionine + ATP + H2O = S-adenosyl-L-methionine + phosphate + diphosphate [RHEA:21080]
